N-methyl-Δ1-pyrrolinium cation biosynthesis in Aspergillus fumigatus
Subsystem of Afu_draft (panAsp-GEM), a genome-scale metabolic model of Aspergillus fumigatus. It holds 3 reactions and 5 genes.
The model file names no subsystems; reactions are grouped by the subsystem or pathway that their identifiers have in BiGG, VMH, KEGG or MetaCyc, so a group may be only a fragment of its pathway.

- H2O + oxygen + N-methylputrescine => NH3 + H2O2 + N-methylaminobutanal in the nucleus. N-methylputrescine oxidase (EC 1.4.3.21), encoded by cluster_197 or cluster_3135 or cluster_3306 or cluster_3406 or cluster_3474.
- H2O + oxygen + N-methylputrescine => NH3 + H2O2 + N-methylaminobutanal in the cytoplasm. N-methylputrescine oxidase (EC 1.4.3.21), encoded by cluster_197 or cluster_3135 or cluster_3306 or cluster_3406 or cluster_3474.
- H2O + oxygen + N-methylputrescine => H2O2 + NH3 + N-methylaminobutanal in the peroxisome. N-methylputrescine oxidase (EC 1.4.3.21), encoded by cluster_197 or cluster_3135 or cluster_3306 or cluster_3406 or cluster_3474.

Genes: cluster_197, cluster_3135, cluster_3306, cluster_3406, cluster_3474